Organism: Adonisia turfae CCMR0081. Proteins placed by automatic annotation (unreviewed entries).

Member: anhydro-N-acetylmuramic acid kinase (EC 2.7.1.170). Genes: anmK (DXZ20_04020, A0A6M0RF98)
  1,6-anhydro-N-acetyl-beta-muramate + ATP + H2O = N-acetyl-D-muramate 6-phosphate + ADP + H(+) [RHEA:24952]

Pathway: peptidoglycan recycling (cell wall biogenesis) in Adonisia turfae CCMR0081.
